EMBL GEMs Kiloniella spongiae MEBiC09566: Histidine metabolism
Organism: Kiloniella spongiae MEBiC09566
15 reactions and 19 genes.
The model file names no subsystems; reactions are grouped by the subsystem or pathway that their identifiers have in BiGG, VMH, KEGG or MetaCyc, so a group may be only a fragment of its pathway.

1. Allantoate amidinohydrolase  reversible (ALLTAHr), EC 3.5.3.4
   Allantoate + H2O <-> (-)-Ureidoglycolate + Urea  (cytosol)
   Genes: WP_047765796.1

2. Histidinol-phosphatase (HISTP), EC 3.1.3.15
   H2O + L-Histidinol phosphate -> L-Histidinol + Phosphate  (cytosol)
   Genes: WP_047764539.1

3. Histidinol dehydrogenase (HISTD), EC 1.1.1.23
   H2O + L-Histidinol + 2 Nicotinamide adenine dinucleotide -> 3 H+ + L-Histidine + 2 Nicotinamide adenine dinucleotide - reduced  (cytosol)
   Genes: WP_047764677.1 or WP_047765205.1 or WP_047765434.1

4. Histidase r (HISDr), EC 4.3.1.3
   L-Histidine -> Ammonium + Urocanate  (cytosol)
   Genes: WP_047763681.1

5. Urocanase (URCN), EC 4.2.1.49
   H2O + Urocanate -> 4-Imidazolone-5-propanoate  (cytosol)
   Genes: WP_047763680.1

6. Imidazolonepropionase (IZPN), EC 3.5.2.7
   H2O + 4-Imidazolone-5-propanoate -> H+ + N-Formimidoyl-L-glutamate  (cytosol)
   Genes: WP_047764157.1 or WP_047766022.1

7. FORGLUIH, EC 3.5.3.13
   2 H+ + H2O + N-Formimidoyl-L-glutamate -> Ammonia + N-Formyl-L-glutamate  (cytosol)
   Genes: WP_047762687.1

8. N-Formyl-L-glutamate amidohydrolase (NFORGLUAH), EC 3.5.1.68
   H2O + N-Formyl-L-glutamate -> Formate + L-Glutamate + 2 H+  (cytosol)
   Genes: WP_047762688.1

9. Phosphoribosylpyrophosphate synthetase (PRPPS), EC 2.7.6.1
   ATP + Alpha-D-Ribose 5-phosphate <-> AMP + H+ + 5-Phospho-alpha-D-ribose 1-diphosphate  (cytosol)
   Genes: WP_047762369.1

10. ATP phosphoribosyltransferase (ATPPRT), EC 2.4.2.17
   ATP + 5-Phospho-alpha-D-ribose 1-diphosphate -> Diphosphate + 1-(5-Phosphoribosyl)-ATP  (cytosol)
   Genes: WP_047764678.1

11. Phosphoribosyl-ATP pyrophosphatase (PRATPP), EC 3.6.1.31
   H2O + 1-(5-Phosphoribosyl)-ATP -> H+ + Diphosphate + 1-(5-Phosphoribosyl)-AMP  (cytosol)
   Genes: WP_047763459.1 or WP_047764103.1

12. Phosphoribosyl-AMP cyclohydrolase (PRAMPC), EC 3.5.4.19
   H2O + 1-(5-Phosphoribosyl)-AMP -> 1-(5-Phosphoribosyl)-5-[(5-phosphoribosylamino)methylideneamino]imidazole-4-carboxamide  (cytosol)
   Genes: WP_047763459.1

13. 1-(5-phosphoribosyl)-5-[(5-phosphoribosylamino)methylideneamino)imidazole-4-carboxamide isomerase (PRMICI), EC 5.3.1.16
   1-(5-Phosphoribosyl)-5-[(5-phosphoribosylamino)methylideneamino]imidazole-4-carboxamide <-> 5-[(5-phospho-1-deoxyribulos-1-ylamino)methylideneamino]-1-(5-phosphoribosyl)imidazole-4-carboxamide  (cytosol)
   Genes: WP_047764101.1

14. Imidazole-glycerol-3-phosphate synthase (IG3PS), EC 4.1.3.-
   L-Glutamine + 5-[(5-phospho-1-deoxyribulos-1-ylamino)methylideneamino]-1-(5-phosphoribosyl)imidazole-4-carboxamide -> 5-Amino-1-(5-Phospho-D-ribosyl)imidazole-4-carboxamide + D-erythro-1-(Imidazol-4-yl)glycerol 3-phosphate + L-Glutamate + H+  (cytosol)
   Genes: WP_047764100.1 and WP_047764102.1

15. Imidazoleglycerol-phosphate dehydratase (IGPDH), EC 4.2.1.19
   D-erythro-1-(Imidazol-4-yl)glycerol 3-phosphate -> H2O + 3-(Imidazol-4-yl)-2-oxopropyl phosphate  (cytosol)
   Genes: WP_047764099.1

Genes: WP_047765796.1, WP_047764678.1, WP_047762687.1, WP_047763681.1, WP_047764677.1, WP_047765205.1, WP_047765434.1, WP_047764539.1, WP_047764100.1, WP_047764102.1, WP_047764099.1, WP_047764157.1, WP_047766022.1, WP_047762688.1, WP_047763459.1, WP_047764103.1, WP_047764101.1, WP_047762369.1, WP_047763680.1